Gut microbiome atlas model msp_1436, a genome-scale metabolic model of unclassified Collinsella (metagenomic species pangenome msp_1436): subsystems with one or two reactions
The model file names no subsystems; reactions are grouped by the subsystem or pathway that their identifiers have in BiGG, VMH, KEGG or MetaCyc, so a group may be only a fragment of its pathway.

- H2O + PPi → 2 Phosphate + 2 H+ in the cytosol. Pyrophosphate phosphohydrolase (EC 3.6.1.1), no gene assigned.
Subsystem: (aminomethyl)phosphonate degradation

- Acetyl-CoA + Oxaloacetate → (3S)-Citryl-CoA in the cytosol. (3S)-Citryl-CoA oxaloacetate-lyase (EC 4.1.3.34), no gene assigned.
Subsystem: Carbon fixation pathways in prokaryotes

- HMG-CoA ⇌ Acetyl-CoA + Acetoacetate in the cytosol. (S)-3-Hydroxy-3-methylglutaryl-CoA acetoacetate-lyase (EC 4.1.3.4), no gene assigned.
- Succinyl-CoA + Acetoacetate ⇌ Succinate + Acetoacetyl-CoA in the cytosol. Succinyl-CoA:3-oxo-acid CoA-transferase (EC 2.8.3.5), no gene assigned.
Subsystem: Synthesis and degradation of ketone bodies

- H2O + GTP → Formate + H+ + 7,8-Dihydroneopterin 3'-triphosphate in the cytosol. GTP 7,8-8,9-dihydrolase (EC 3.5.4.16), no gene assigned.
Subsystem: superpathway of chorismate metabolism

- MTTL + O-Acetyl-L-homoserine → Acetate + L-Methionine + H+ in the cytosol. O-Acetyl-L-homoserine acetate-lyase (adding methanethiol) (EC 2.5.1.49, 4.2.99.10), no gene assigned.
Subsystem: S-methyl-5-thio-alpha-D-ribose 1-phosphate degradation II

- Phosphate + H+ + D-fructose-6-phosphate → H2O + Acetylphosphate + D-Erythrose4-phosphate in the cytosol. D-Fructose-6-phosphate D-erythrose-4-phosphate-lyase (EC 4.1.2.9, 4.1.2.22), no gene assigned.
- D-fructose-6-phosphate + Glyceraldehyde3-phosphate ⇌ D-Xylulose5-phosphate + D-Erythrose4-phosphate in the cytosol. D-Fructose 6-phosphate:D-glyceraldehyde-3-phosphate glycolaldehyde (EC 2.2.1.1), no gene assigned.
Subsystem: Carbon fixation in photosynthetic organisms

- PPi + Biotinyl-5-AMP → ATP + H+ + BIOT in the cytosol. Biotin:CoA ligase (AMP-forming) (EC 6.2.1.11, 6.3.4.9, 6.3.4.10, 6.3.4.11, 6.3.4.15), no gene assigned.
- Biotinyl-5-AMP + Apo-[carboxylase] → AMP + Holo-[carboxylase] in the cytosol. Biotinyl-5'-AMP:apo-[carboxylase] ligase (AMP-forming) (EC 6.3.4.9, 6.3.4.10, 6.3.4.11, 6.3.4.15), no gene assigned.
Subsystem: Biotin metabolism

- H2O + Benzoyl phosphate → Phosphate + 2 H+ + Benzoate in the cytosol. Benzoyl phosphate phosphohydrolase (EC 3.6.1.7), no gene assigned.
Subsystem: Aminobenzoate degradation

- ATP + Sedoheptulose7-phosphate → ADP + Sedoheptulose 1,7-bisphosphate in the cytosol. ATP:Sedoheptulose 7-phosphate 1-phosphotransferase (EC 2.7.1.11), no gene assigned.
Subsystem: sedoheptulose bisphosphate bypass

- Pyruvate + L-Aspartate4-semialdehyde → 2 H2O + H+ + Dihydrodipicolinate in the cytosol. L-Aspartate-4-semialdehyde hydro-lyase (adding pyruvate and (EC 4.2.1.52), no gene assigned.
Subsystem: L-lysine biosynthesis I

- H2O + (R)-Amygdalin → D-Glucose + (R)-Prunasin in the cytosol. amygdalin beta-glucosidase (EC 3.2.1.117), no gene assigned.
- H2O + (R)-Prunasin → D-Glucose + Mandelonitrile in the cytosol. (R)-Prunasin beta-D-glucohydrolase (EC 3.2.1.118), no gene assigned.
Subsystem: Cyanoamino acid metabolism

- ATP + CoA + H+ + 4-Hydroxyphenylacetate → PPi + AMP + 4-Hydroxyphenylacetyl-CoA in the cytosol. 4-Hydroxyphenylacetate:CoA ligase (AMP-forming) (EC 6.2.1.30, 6.2.1.-), no gene assigned.
- NADH + H+ + 3,4-Dihydroxymandelaldehyde → NAD + 3,4-Dihydroxyphenylethyleneglycol in the cytosol. 3,4-Dihydroxyphenylethyleneglycol:NAD+ oxidoreductase (EC 1.1.1.1), no gene assigned.
Subsystem: Tyrosine metabolism

- NADH + H+ + 3alpha,12alpha-Dihydroxy-7-oxo-5beta-cholanate → NAD + Cholate in the cytosol. 3alpha,7alpha,12alpha-Trihydroxy-5beta-cholanate:NAD+ (EC 1.1.1.159), no gene assigned.
Subsystem: glycocholate metabolism (bacteria)

- 3-Hydroxypropanoyl-CoA ⇌ H2O + Acrylyl-CoA in the cytosol. 3-Hydroxypropionyl-CoA hydro-lyase (EC 4.2.1.17), no gene assigned.
Subsystem: beta-Alanine metabolism

- Glycine + 4-Trimethylammoniobutanal ⇌ 3-Hydroxy-N6,N6,N6-trimethyl-L-lysine in the cytosol. 5,10-Methylenetetrahydrofolate:glycine hydroxymethyltransferase (EC 2.1.2.1, 4.1.2.-), no gene assigned.
Subsystem: Lysine degradation

- H2O + 3-Ketolactose → beta-D-Glucose + 3-Keto-beta-D-galactose in the cytosol. 3-Ketolactose galactohydrolase (EC 3.2.1.23), no gene assigned.
Subsystem: lactose degradation II

- H2O + beta-D-Glucosyl-2-coumarinate → D-Glucose + 2-Coumarinate in the cytosol. beta-D-Glucosyl-2-coumarinate glucohydrolase (EC 3.2.1.21), no gene assigned.
Subsystem: Phenylpropanoid biosynthesis

- NADH + FMN + H+ → NAD + FMNH2 in the cytosol. FMNH2:NAD+ oxidoreductase (EC 1.5.1.29), no gene assigned.
- NADPH + FMN + H+ → NADP + FMNH2 in the cytosol. FMNH2:NADP+ oxidoreductase (EC 1.5.1.29), no gene assigned.
Subsystem: Butirosin and neomycin biosynthesis

- H2O + cis-2-Methyl-5-isopropylhexa-2,5-dienoyl-CoA ⇌ 3-Hydroxy-2,6-dimethyl-5-methylene-heptanoyl-CoA in the cytosol. cis-2-Methyl-5-isopropylhexa-2,5-dienoyl-CoA hydro-lyase (EC 4.2.1.17), no gene assigned.
- H2O + trans-2-Methyl-5-isopropylhexa-2,5-dienoyl-CoA ⇌ 3-Hydroxy-2,6-dimethyl-5-methylene-heptanoyl-CoA in the cytosol. trans-2-Methyl-5-isopropylhexa-2,5-dienoyl-CoA hydro-lyase (EC 4.2.1.17), no gene assigned.
Subsystem: Limonene and pinene degradation

- ribose-5-phosphate + Aminofructose 6-phosphate → Sedoheptulose7-phosphate + Iminoerythrose 4-phosphate in the cytosol. sedoheptulose-7-phosphate:D-glyceraldehyde-3-phosphate (EC 2.2.1.1), no gene assigned.
Subsystem: Biosynthesis of ansamycins

- L-Tyrosine + 4-Hydroxybenzoylformate ⇌ p-hydroxyphenylpyruvate + L-4-Hydroxyphenylglycine in the cytosol. rxn04475 (EC 2.6.1.103), no gene assigned.
- Pyridoxamine phosphate + 3,5-Dihydroxyphenylglyoxylate ⇌ Pyridoxal phosphate + 3,5-Dihydroxy-phenylglycine in the cytosol. rxn04483, no gene assigned.
Subsystem: Biosynthesis of vancomycin group antibiotics

- Acetate + Quinol → H2O + 4-Hydroxyphenylacetate in the cytosol. aryl-ester hydrolase (EC 3.1.1.2), no gene assigned.
Subsystem: Bisphenol degradation

- NADH + H+ + 1-Naphthaldehyde → NAD + 1-Naphthalenemethanol in the cytosol. alcohol:NAD+ oxidoreductase (EC 1.1.1.1), no gene assigned.
- NADH + H+ + 2-Naphthaldehyde → NAD + (2-Naphthyl)methanol in the cytosol. alcohol:NAD+ oxidoreductase (EC 1.1.1.1), no gene assigned.
Subsystem: Naphthalene degradation

- NADP + 1,2-Dihydronaphthalene-1,2-diol → NADPH + H+ + 1,2-Naphthalenediol in the cytosol. 1,2-Dihydronaphthalene-1,2-diol dehydrogenase (EC 1.3.1.20), no gene assigned.
Subsystem: Metabolism of xenobiotics by cytochrome P450

- GDP-4-dehydro-D-rhamnose ⇌ GDP-4-keto-6-L-deoxygalactose in the cytosol. rxn04865 (EC 1.1.1.271), no gene assigned.
Subsystem: colanic acid building blocks biosynthesis

- S-Adenosyl-homocysteine + H+ + Precorrin 2 → S-Adenosyl-L-methionine + Precorrin 1 in the cytosol. S-adenosyl-L-methionine:precorrin-1 C-methyltransferase (EC 2.1.1.107), no gene assigned.
- S-Adenosyl-homocysteine + H+ + Precorrin 1 → S-Adenosyl-L-methionine + UroporphyrinogenIII in the cytosol. S-adenosyl-L-methionine:uroporphyrinogen-III C-methyltransferase (EC 2.1.1.107), no gene assigned.
Subsystem: adenosylcobalamin biosynthesis II (aerobic)

- S-Adenosyl-L-methionine + Sarcosine → S-Adenosyl-homocysteine + H+ + Dimethylglycine in the cytosol. S-adenosyl-L-methionine:sarcosine N-methyltransferase (EC 2.1.1.156, 2.1.1.157), no gene assigned.
- S-Adenosyl-homocysteine + H+ + BET → S-Adenosyl-L-methionine + Dimethylglycine in the cytosol. S-adenosyl-L-methionine:N,N-dimethylglycine N-methyltransferase (EC 2.1.1.157), no gene assigned.
Subsystem: glycine betaine biosynthesis IV (from glycine)

- ATP + CoA + H+ + Myristic acid → PPi + AMP + Myristoyl-CoA in the cytosol. fatty-acid--CoA ligase (tetradecanoate) (EC 6.2.1.3), no gene assigned.
Subsystem: long-chain fatty acid activation

- Acyl-CoA + 1-Alkyl-sn-glycero-3-phosphate → CoA + 2-Acyl-1-alkyl-sn-glycero-3-phosphate in the cytosol. Acetyl-CoA:1-alkyl-sn-glycero-3-phosphate 2-O-acetyltransferase (EC 2.3.1.51), no gene assigned.
Subsystem: Ether lipid metabolism

- H2O + GM2 → N-Acetyl-D-chondrosamine + GM3 in the cytosol. N-Acetyl-D-galactosaminyl-(N-acetylneuraminyl)-D-galactosyl-D- (EC 3.2.1.52), no gene assigned.
Subsystem: Glycosphingolipid biosynthesis - ganglio series

- 2 ATP + NH3 + H2CO3 → 2 ADP + Phosphate + H+ + Carbamoylphosphate in the cytosol. rxn07456 (EC 6.3.5.5), no gene assigned.
Subsystem: UREA CYCLE

- H2O + Ala-Ala ⇌ 2 D-Alanine in the cytosol. D-Ala-D-Ala dipeptidase (EC 3.4.13.22, 3.4.17.14), no gene assigned.
Subsystem: vancomycin resistance I

- H2O + (2E)-5-Methylhexa-2,4-dienoyl-CoA → 3-Hydroxy-5-methylhex-4-enoyl-CoA in the cytosol. 3-hydroxy-5-methylhex-4-enoyl-CoA hydro-lyase (EC 4.2.1.17), no gene assigned.
- NADH + H+ + 5-Methyl-3-oxo-4-hexenoyl-CoA → NAD + 3-Hydroxy-5-methylhex-4-enoyl-CoA in the cytosol. 3-hydroxy-5-methylhex-4-enoyl-CoA:NAD+ oxidoreductase (EC 1.1.1.35), no gene assigned.
Subsystem: Geraniol degradation

- UDP-N-acetylglucosamine + Undecaprenylphosphate ⇌ UMP + Undecaprenyl diphospho N-acetyl-glucosamine in the cytosol. UDP-N-acetylglucosamine:undecaprenylphosphate N-acetylglucosamine -1-phosphate transferase (EC 2.7.8.33), no gene assigned.
Subsystem: enterobacterial common antigen biosynthesis

- D-Lactate + Ubiquinone-8 → Pyruvate + Ubiquinol-8 in the cytosol. D-lactate dehydrogenase (EC 1.1.2.4), no gene assigned.
Subsystem: superpathway of methylglyoxal degradation

- Glycerol-3-phosphate + strcoa → CoA + 1-octadecanoyl-sn-glycerol 3-phosphate in the cytosol. stearoyl-glycerol-3-phosphate O-acyltransferase (EC 2.3.1.15), no gene assigned.
Subsystem: superpathway of phospholipid biosynthesis I (bacteria)

- NADPH + H+ + 1,5-Anhydro-D-fructose → NADP + 1,5-Anhydro-D-mannitol in the cytosol. 1,5-anhydro-D-mannitol:NADP+ oxidoreductase (EC 1.1.1.292), no gene assigned.
Subsystem: 1,5-anhydrofructose degradation

- H2O + O2 + S-Sulfanylglutathione → GSH + Sulfite in the cytosol. S-sulfanylglutathione:oxygen oxidoreductase (EC 1.13.11.18), no gene assigned.
Subsystem: sulfide oxidation III (persulfide dioxygenase)

- NADPH + H+ + dTDP-3,4-dioxo-2,6-dideoxy-D-glucose ⇌ NADP + dTDP-4-oxo-2,6-dideoxy-D-glucose in the cytosol. dTDP-4-oxo-2,6-dideoxy-D-glucose:NADP+ 3-oxidoreductase (EC 1.1.1.-), no gene assigned.
Subsystem: Polyketide sugar unit biosynthesis

- ADP [cytosol] + Phosphate [cytosol] + 4 H+ [extracellularC] → H2O [cytosol] + ATP [cytosol] + 3 H+ [cytosol]. ATP synthase (four protons for one ATP) (periplasm) (EC 3.6.3.14, 7.1.2.2), no gene assigned.
Subsystem: ATP biosynthesis

- ADP + Phosphate + Isovaleryl-CoA → ATP + CoA + Isovaleric acid in the cytosol. 4-Methyl-2-oxopentanoate:NAD+ oxidoreductase (EC 1.2.1.25), no gene assigned.
Subsystem: L-leucine degradation I